Rac1
Organism: Mus musculus (translated from human by orthology)
Identifier: P63001
Protein name: Ras-related C3 botulinum toxin substrate 1

Regulation collected from pathway and interaction resources:
- Phosphorylation at Ser71 by Akt1 [SIGNOR; PMID 10617634]